Organism: Panicum virgatum
Source: PlantRegMap (part 3 of 12)

Genes with the motif in their promoter, continued:
Pavir.2KG580300 Pavir.2KG580400 Pavir.2KG580900 Pavir.2KG581700 Pavir.2KG581900 Pavir.2KG582100 Pavir.2KG582900 Pavir.2KG583900 Pavir.2KG584200 Pavir.2KG584600 Pavir.2KG585000 Pavir.2KG585900 Pavir.2KG586000 Pavir.2KG587600 Pavir.2KG587800 Pavir.2KG589600 Pavir.2KG591000 Pavir.2KG591300 Pavir.2KG592000 Pavir.2KG592100 Pavir.2KG592300 Pavir.2KG592500 Pavir.2KG592900 Pavir.2KG593900 Pavir.2KG594300
Pavir.2KG594600 Pavir.2KG595000 Pavir.2KG595400 Pavir.2KG595600 Pavir.2KG596500 Pavir.2NG001400 Pavir.2NG001500 Pavir.2NG001700 Pavir.2NG001900 Pavir.2NG002000 Pavir.2NG002300 Pavir.2NG002800 Pavir.2NG003100 Pavir.2NG003200 Pavir.2NG003600 Pavir.2NG004000 Pavir.2NG004300 Pavir.2NG004400 Pavir.2NG005100 Pavir.2NG005200 Pavir.2NG006600 Pavir.2NG006800 Pavir.2NG007900 Pavir.2NG008300 Pavir.2NG008800
Pavir.2NG010000 Pavir.2NG010100 Pavir.2NG010200 Pavir.2NG010800 Pavir.2NG011100 Pavir.2NG011200 Pavir.2NG011300 Pavir.2NG011400 Pavir.2NG011700 Pavir.2NG013200 Pavir.2NG014700 Pavir.2NG016500 Pavir.2NG016800 Pavir.2NG017100 Pavir.2NG017300 Pavir.2NG018100 Pavir.2NG018400 Pavir.2NG019300 Pavir.2NG020200 Pavir.2NG020600 Pavir.2NG020800 Pavir.2NG020900 Pavir.2NG021100 Pavir.2NG022600 Pavir.2NG023000
Pavir.2NG024100 Pavir.2NG024200 Pavir.2NG026500 Pavir.2NG026800 Pavir.2NG026900 Pavir.2NG027000 Pavir.2NG027100 Pavir.2NG028600 Pavir.2NG028700 Pavir.2NG029600 Pavir.2NG029700 Pavir.2NG030200 Pavir.2NG031400 Pavir.2NG031600 Pavir.2NG031800 Pavir.2NG032500 Pavir.2NG032800 Pavir.2NG032900 Pavir.2NG033100 Pavir.2NG033400 Pavir.2NG033500 Pavir.2NG033600 Pavir.2NG033700 Pavir.2NG034100 Pavir.2NG034500
Pavir.2NG034600 Pavir.2NG034700 Pavir.2NG036600 Pavir.2NG036700 Pavir.2NG036800 Pavir.2NG037000 Pavir.2NG037500 Pavir.2NG039000 Pavir.2NG039100 Pavir.2NG039300 Pavir.2NG040400 Pavir.2NG040500 Pavir.2NG041500 Pavir.2NG041700 Pavir.2NG042000 Pavir.2NG042600 Pavir.2NG042800 Pavir.2NG042900 Pavir.2NG043000 Pavir.2NG043400 Pavir.2NG043900 Pavir.2NG044400 Pavir.2NG044600 Pavir.2NG044700 Pavir.2NG044800
Pavir.2NG044900 Pavir.2NG045300 Pavir.2NG045700 Pavir.2NG045800 Pavir.2NG045900 Pavir.2NG046100 Pavir.2NG047100 Pavir.2NG048300 Pavir.2NG048500 Pavir.2NG049000 Pavir.2NG049100 Pavir.2NG050700 Pavir.2NG051700 Pavir.2NG052400 Pavir.2NG052800 Pavir.2NG053200 Pavir.2NG054200 Pavir.2NG054300 Pavir.2NG054400 Pavir.2NG054800 Pavir.2NG054900 Pavir.2NG055000 Pavir.2NG055200 Pavir.2NG057000 Pavir.2NG058000
Pavir.2NG058200 Pavir.2NG059800 Pavir.2NG060000 Pavir.2NG060800 Pavir.2NG061200 Pavir.2NG061300 Pavir.2NG061600 Pavir.2NG062600 Pavir.2NG062800 Pavir.2NG062900 Pavir.2NG063000 Pavir.2NG063700 Pavir.2NG064500 Pavir.2NG064600 Pavir.2NG064700 Pavir.2NG065100 Pavir.2NG065300 Pavir.2NG065400 Pavir.2NG065600 Pavir.2NG066400 Pavir.2NG066800 Pavir.2NG067100 Pavir.2NG067500 Pavir.2NG067600 Pavir.2NG068500
Pavir.2NG068700 Pavir.2NG069000 Pavir.2NG069200 Pavir.2NG069300 Pavir.2NG069900 Pavir.2NG070500 Pavir.2NG070700 Pavir.2NG070900 Pavir.2NG071900 Pavir.2NG072300 Pavir.2NG073100 Pavir.2NG073300 Pavir.2NG073500 Pavir.2NG073600 Pavir.2NG073900 Pavir.2NG074000 Pavir.2NG074100 Pavir.2NG074400 Pavir.2NG074600 Pavir.2NG074800 Pavir.2NG074900 Pavir.2NG075000 Pavir.2NG075100 Pavir.2NG075300 Pavir.2NG075400
Pavir.2NG075900 Pavir.2NG076200 Pavir.2NG076300 Pavir.2NG076400 Pavir.2NG076600 Pavir.2NG076700 Pavir.2NG077100 Pavir.2NG077200 Pavir.2NG077300 Pavir.2NG077600 Pavir.2NG078000 Pavir.2NG078200 Pavir.2NG079000 Pavir.2NG080500 Pavir.2NG081400 Pavir.2NG081900 Pavir.2NG083500 Pavir.2NG083600 Pavir.2NG083900 Pavir.2NG084300 Pavir.2NG084400 Pavir.2NG085700 Pavir.2NG086000 Pavir.2NG086300 Pavir.2NG087400
Pavir.2NG087900 Pavir.2NG088500 Pavir.2NG089800 Pavir.2NG090400 Pavir.2NG090600 Pavir.2NG090800 Pavir.2NG091700 Pavir.2NG092700 Pavir.2NG092800 Pavir.2NG092900 Pavir.2NG093400 Pavir.2NG093700 Pavir.2NG093800 Pavir.2NG094400 Pavir.2NG094900 Pavir.2NG095700 Pavir.2NG096300 Pavir.2NG097800 Pavir.2NG098400 Pavir.2NG099000 Pavir.2NG099500 Pavir.2NG100400 Pavir.2NG100700 Pavir.2NG100800 Pavir.2NG101700
Pavir.2NG103200 Pavir.2NG103400 Pavir.2NG103700 Pavir.2NG103800 Pavir.2NG104600 Pavir.2NG104900 Pavir.2NG105900 Pavir.2NG106000 Pavir.2NG106100 Pavir.2NG106200 Pavir.2NG106500 Pavir.2NG106600 Pavir.2NG107100 Pavir.2NG107600 Pavir.2NG107700 Pavir.2NG107800 Pavir.2NG108100 Pavir.2NG108700 Pavir.2NG109400 Pavir.2NG109500 Pavir.2NG109800 Pavir.2NG110900 Pavir.2NG111300 Pavir.2NG111700 Pavir.2NG112400
Pavir.2NG112700 Pavir.2NG113600 Pavir.2NG114400 Pavir.2NG114600 Pavir.2NG114800 Pavir.2NG115800 Pavir.2NG116000 Pavir.2NG116500 Pavir.2NG117200 Pavir.2NG117400 Pavir.2NG118100 Pavir.2NG118300 Pavir.2NG118500 Pavir.2NG118600 Pavir.2NG119600 Pavir.2NG121900 Pavir.2NG122100 Pavir.2NG122400 Pavir.2NG122500 Pavir.2NG123600 Pavir.2NG124000 Pavir.2NG124100 Pavir.2NG125300 Pavir.2NG125500 Pavir.2NG125800
Pavir.2NG126100 Pavir.2NG126700 Pavir.2NG128100 Pavir.2NG128900 Pavir.2NG129400 Pavir.2NG130700 Pavir.2NG130900 Pavir.2NG131200 Pavir.2NG132100 Pavir.2NG132200 Pavir.2NG132300 Pavir.2NG134400 Pavir.2NG135400 Pavir.2NG135500 Pavir.2NG136400 Pavir.2NG136800 Pavir.2NG137200 Pavir.2NG137500 Pavir.2NG137700 Pavir.2NG137900 Pavir.2NG138600 Pavir.2NG138700 Pavir.2NG138800 Pavir.2NG139700 Pavir.2NG140900
Pavir.2NG141500 Pavir.2NG141800 Pavir.2NG142300 Pavir.2NG142600 Pavir.2NG143400 Pavir.2NG144600 Pavir.2NG144700 Pavir.2NG145500 Pavir.2NG148100 Pavir.2NG148500 Pavir.2NG148600 Pavir.2NG149100 Pavir.2NG149200 Pavir.2NG149500 Pavir.2NG149900 Pavir.2NG150300 Pavir.2NG152800 Pavir.2NG153100 Pavir.2NG155800 Pavir.2NG157100 Pavir.2NG158000 Pavir.2NG158500 Pavir.2NG158700 Pavir.2NG159600 Pavir.2NG159700
Pavir.2NG160300 Pavir.2NG161000 Pavir.2NG161300 Pavir.2NG164600 Pavir.2NG164800 Pavir.2NG165100 Pavir.2NG166400 Pavir.2NG166700 Pavir.2NG167500 Pavir.2NG168100 Pavir.2NG168500 Pavir.2NG169500 Pavir.2NG170200 Pavir.2NG170600 Pavir.2NG171600 Pavir.2NG172200 Pavir.2NG172300 Pavir.2NG172700 Pavir.2NG173100 Pavir.2NG173300 Pavir.2NG173800 Pavir.2NG175100 Pavir.2NG175200 Pavir.2NG175600 Pavir.2NG175700
Pavir.2NG176500 Pavir.2NG177200 Pavir.2NG178000 Pavir.2NG178500 Pavir.2NG179100 Pavir.2NG179200 Pavir.2NG179900 Pavir.2NG181500 Pavir.2NG181600 Pavir.2NG182000 Pavir.2NG182100 Pavir.2NG182200 Pavir.2NG182400 Pavir.2NG183500 Pavir.2NG183600 Pavir.2NG183900 Pavir.2NG184500 Pavir.2NG184900 Pavir.2NG185100 Pavir.2NG185200 Pavir.2NG185500 Pavir.2NG185600 Pavir.2NG187300 Pavir.2NG188300 Pavir.2NG188600
Pavir.2NG188900 Pavir.2NG189100 Pavir.2NG189700 Pavir.2NG191500 Pavir.2NG191600 Pavir.2NG191900 Pavir.2NG192000 Pavir.2NG192700 Pavir.2NG194100 Pavir.2NG194300 Pavir.2NG194800 Pavir.2NG195300 Pavir.2NG195700 Pavir.2NG196900 Pavir.2NG197400 Pavir.2NG197900 Pavir.2NG198200 Pavir.2NG198500 Pavir.2NG199200 Pavir.2NG199400 Pavir.2NG199500 Pavir.2NG200100 Pavir.2NG200300 Pavir.2NG200400 Pavir.2NG200800
Pavir.2NG201500 Pavir.2NG201600 Pavir.2NG201700 Pavir.2NG202300 Pavir.2NG202600 Pavir.2NG202900 Pavir.2NG203000 Pavir.2NG203500 Pavir.2NG203700 Pavir.2NG204000 Pavir.2NG204400 Pavir.2NG204900 Pavir.2NG205000 Pavir.2NG205400 Pavir.2NG205700 Pavir.2NG207100 Pavir.2NG207400 Pavir.2NG208800 Pavir.2NG209000 Pavir.2NG209500 Pavir.2NG210200 Pavir.2NG210400 Pavir.2NG210600 Pavir.2NG210800 Pavir.2NG211300
Pavir.2NG211400 Pavir.2NG211600 Pavir.2NG212900 Pavir.2NG213500 Pavir.2NG213600 Pavir.2NG213900 Pavir.2NG214900 Pavir.2NG215500 Pavir.2NG215600 Pavir.2NG216800 Pavir.2NG217100 Pavir.2NG217700 Pavir.2NG217900 Pavir.2NG218200 Pavir.2NG220000 Pavir.2NG221100 Pavir.2NG222900 Pavir.2NG223000 Pavir.2NG224100 Pavir.2NG224200 Pavir.2NG225100 Pavir.2NG225700 Pavir.2NG225900 Pavir.2NG227200 Pavir.2NG228400
Pavir.2NG229500 Pavir.2NG230300 Pavir.2NG230400 Pavir.2NG231000 Pavir.2NG231600 Pavir.2NG232800 Pavir.2NG232900 Pavir.2NG233600 Pavir.2NG234800 Pavir.2NG235100 Pavir.2NG235300 Pavir.2NG235400 Pavir.2NG236400 Pavir.2NG237000 Pavir.2NG237100 Pavir.2NG238400 Pavir.2NG238700 Pavir.2NG239000 Pavir.2NG239200 Pavir.2NG239300 Pavir.2NG239900 Pavir.2NG240000 Pavir.2NG240100 Pavir.2NG240700 Pavir.2NG242100
Pavir.2NG242600 Pavir.2NG242800 Pavir.2NG243100 Pavir.2NG243500 Pavir.2NG244100 Pavir.2NG244800 Pavir.2NG244900 Pavir.2NG245000 Pavir.2NG245300 Pavir.2NG245500 Pavir.2NG245700 Pavir.2NG245900 Pavir.2NG246300 Pavir.2NG246900 Pavir.2NG247300 Pavir.2NG248000 Pavir.2NG248800 Pavir.2NG249000 Pavir.2NG250200 Pavir.2NG251600 Pavir.2NG251900 Pavir.2NG252000 Pavir.2NG253300 Pavir.2NG253800 Pavir.2NG255500
Pavir.2NG255600 Pavir.2NG255900 Pavir.2NG256000 Pavir.2NG256700 Pavir.2NG257600 Pavir.2NG258800 Pavir.2NG260100 Pavir.2NG260700 Pavir.2NG261400 Pavir.2NG261700 Pavir.2NG262000 Pavir.2NG262900 Pavir.2NG263300 Pavir.2NG263400 Pavir.2NG263800 Pavir.2NG264300 Pavir.2NG264600 Pavir.2NG264700 Pavir.2NG264800 Pavir.2NG265200 Pavir.2NG265900 Pavir.2NG266100 Pavir.2NG266800 Pavir.2NG266900 Pavir.2NG267600
Pavir.2NG268000 Pavir.2NG268600 Pavir.2NG269200 Pavir.2NG269500 Pavir.2NG269800 Pavir.2NG269900 Pavir.2NG270400 Pavir.2NG270600 Pavir.2NG271300 Pavir.2NG271500 Pavir.2NG271700 Pavir.2NG272100 Pavir.2NG275000 Pavir.2NG275100 Pavir.2NG275300 Pavir.2NG275500 Pavir.2NG275600 Pavir.2NG275800 Pavir.2NG276100 Pavir.2NG276600 Pavir.2NG276800 Pavir.2NG277000 Pavir.2NG277400 Pavir.2NG278000 Pavir.2NG278300
Pavir.2NG278400 Pavir.2NG278500 Pavir.2NG278800 Pavir.2NG280200 Pavir.2NG280500 Pavir.2NG280800 Pavir.2NG281000 Pavir.2NG281900 Pavir.2NG282100 Pavir.2NG282500 Pavir.2NG283700 Pavir.2NG283800 Pavir.2NG284000 Pavir.2NG284100 Pavir.2NG284400 Pavir.2NG285000 Pavir.2NG285800 Pavir.2NG285900 Pavir.2NG286600 Pavir.2NG286700 Pavir.2NG286800 Pavir.2NG289100 Pavir.2NG289200 Pavir.2NG289800 Pavir.2NG289900
Pavir.2NG290600 Pavir.2NG290800 Pavir.2NG292100 Pavir.2NG292300 Pavir.2NG292700 Pavir.2NG294000 Pavir.2NG294200 Pavir.2NG294700 Pavir.2NG295100 Pavir.2NG295400 Pavir.2NG295500 Pavir.2NG295700 Pavir.2NG297400 Pavir.2NG297500 Pavir.2NG299700 Pavir.2NG299900 Pavir.2NG300800 Pavir.2NG301200 Pavir.2NG304000 Pavir.2NG304400 Pavir.2NG304500 Pavir.2NG305600 Pavir.2NG305700 Pavir.2NG306500 Pavir.2NG306600
Pavir.2NG307100 Pavir.2NG307300 Pavir.2NG307900 Pavir.2NG308100 Pavir.2NG308500 Pavir.2NG309200 Pavir.2NG309700 Pavir.2NG310700 Pavir.2NG310900 Pavir.2NG311600 Pavir.2NG311900 Pavir.2NG312700 Pavir.2NG313200 Pavir.2NG313300 Pavir.2NG314000 Pavir.2NG314600 Pavir.2NG314800 Pavir.2NG314900 Pavir.2NG315800 Pavir.2NG316100 Pavir.2NG316200 Pavir.2NG318100 Pavir.2NG318400 Pavir.2NG318500 Pavir.2NG319000
Pavir.2NG319300 Pavir.2NG319800 Pavir.2NG319900 Pavir.2NG320100 Pavir.2NG320300 Pavir.2NG321000 Pavir.2NG321900 Pavir.2NG322400 Pavir.2NG322700 Pavir.2NG323300 Pavir.2NG323500 Pavir.2NG323600 Pavir.2NG323900 Pavir.2NG324100 Pavir.2NG324300 Pavir.2NG324400 Pavir.2NG324900 Pavir.2NG325200 Pavir.2NG325500 Pavir.2NG325600 Pavir.2NG327100 Pavir.2NG327300 Pavir.2NG327700 Pavir.2NG329300 Pavir.2NG330400
Pavir.2NG330500 Pavir.2NG331000 Pavir.2NG331200 Pavir.2NG331400 Pavir.2NG332100 Pavir.2NG332500 Pavir.2NG333700 Pavir.2NG333800 Pavir.2NG334300 Pavir.2NG335600 Pavir.2NG336200 Pavir.2NG336800 Pavir.2NG336900 Pavir.2NG337400 Pavir.2NG337900 Pavir.2NG338900 Pavir.2NG339400 Pavir.2NG340600 Pavir.2NG341100 Pavir.2NG342100 Pavir.2NG342700 Pavir.2NG346000 Pavir.2NG346300 Pavir.2NG346700 Pavir.2NG346800
Pavir.2NG347100 Pavir.2NG348200 Pavir.2NG348400 Pavir.2NG348600 Pavir.2NG349100 Pavir.2NG349600 Pavir.2NG349800 Pavir.2NG349900 Pavir.2NG351000 Pavir.2NG351500 Pavir.2NG351700 Pavir.2NG352100 Pavir.2NG352200 Pavir.2NG352400 Pavir.2NG352500 Pavir.2NG352700 Pavir.2NG352900 Pavir.2NG353100 Pavir.2NG353200 Pavir.2NG353700 Pavir.2NG353800 Pavir.2NG354000 Pavir.2NG354200 Pavir.2NG355000 Pavir.2NG355700
Pavir.2NG355800 Pavir.2NG355900 Pavir.2NG356300 Pavir.2NG356600 Pavir.2NG357600 Pavir.2NG357900 Pavir.2NG359900 Pavir.2NG360300 Pavir.2NG360500 Pavir.2NG360900 Pavir.2NG361100 Pavir.2NG363600 Pavir.2NG364400 Pavir.2NG364500 Pavir.2NG365900 Pavir.2NG366000 Pavir.2NG368600 Pavir.2NG369000 Pavir.2NG369600 Pavir.2NG370500 Pavir.2NG371600 Pavir.2NG371700 Pavir.2NG372300 Pavir.2NG372400 Pavir.2NG372700
Pavir.2NG372800 Pavir.2NG372900 Pavir.2NG373200 Pavir.2NG374100 Pavir.2NG375500 Pavir.2NG375600 Pavir.2NG375700 Pavir.2NG376900 Pavir.2NG377700 Pavir.2NG378500 Pavir.2NG379200 Pavir.2NG379400 Pavir.2NG379800 Pavir.2NG380600 Pavir.2NG381600 Pavir.2NG382700 Pavir.2NG383100 Pavir.2NG384900 Pavir.2NG385000 Pavir.2NG385300 Pavir.2NG386600 Pavir.2NG387400 Pavir.2NG388500 Pavir.2NG389000 Pavir.2NG389500
Pavir.2NG389700 Pavir.2NG390400 Pavir.2NG391700 Pavir.2NG391800 Pavir.2NG392100 Pavir.2NG392300 Pavir.2NG392500 Pavir.2NG392600 Pavir.2NG393400 Pavir.2NG393800 Pavir.2NG394100 Pavir.2NG394200 Pavir.2NG394300 Pavir.2NG394400 Pavir.2NG394500 Pavir.2NG394700 Pavir.2NG395100 Pavir.2NG396400 Pavir.2NG396500 Pavir.2NG396700 Pavir.2NG398400 Pavir.2NG398600 Pavir.2NG399600 Pavir.2NG399700 Pavir.2NG401200
Pavir.2NG401300 Pavir.2NG403000 Pavir.2NG403700 Pavir.2NG404400 Pavir.2NG404800 Pavir.2NG405000 Pavir.2NG405400 Pavir.2NG406100 Pavir.2NG408200 Pavir.2NG408800 Pavir.2NG408900 Pavir.2NG409100 Pavir.2NG409700 Pavir.2NG410000 Pavir.2NG410900 Pavir.2NG411600 Pavir.2NG411800 Pavir.2NG411900 Pavir.2NG412200 Pavir.2NG412700 Pavir.2NG413000 Pavir.2NG413200 Pavir.2NG413400 Pavir.2NG414100 Pavir.2NG414500
Pavir.2NG414600 Pavir.2NG415300 Pavir.2NG416800 Pavir.2NG417300 Pavir.2NG417600 Pavir.2NG417700 Pavir.2NG417900 Pavir.2NG418400 Pavir.2NG419200 Pavir.2NG419700 Pavir.2NG419900 Pavir.2NG420800 Pavir.2NG420900 Pavir.2NG421000 Pavir.2NG421300 Pavir.2NG421900 Pavir.2NG422000 Pavir.2NG422600 Pavir.2NG423000 Pavir.2NG424300 Pavir.2NG424900 Pavir.2NG426100 Pavir.2NG426500 Pavir.2NG426800 Pavir.2NG428300
Pavir.2NG428500 Pavir.2NG428900 Pavir.2NG429100 Pavir.2NG429400 Pavir.2NG429700 Pavir.2NG429800 Pavir.2NG430100 Pavir.2NG430200 Pavir.2NG432900 Pavir.2NG433000 Pavir.2NG433900 Pavir.2NG434600 Pavir.2NG437000 Pavir.2NG437300 Pavir.2NG437500 Pavir.2NG438100 Pavir.2NG438200 Pavir.2NG438400 Pavir.2NG439500 Pavir.2NG439800 Pavir.2NG440600 Pavir.2NG441500 Pavir.2NG441600 Pavir.2NG441700 Pavir.2NG441900
Pavir.2NG442000 Pavir.2NG442200 Pavir.2NG442300 Pavir.2NG442400 Pavir.2NG442900 Pavir.2NG443200 Pavir.2NG444100 Pavir.2NG444700 Pavir.2NG444800 Pavir.2NG445400 Pavir.2NG445500 Pavir.2NG446000 Pavir.2NG446600 Pavir.2NG446700 Pavir.2NG447500 Pavir.2NG447600 Pavir.2NG448100 Pavir.2NG448900 Pavir.2NG449200 Pavir.2NG449400 Pavir.2NG450300 Pavir.2NG450800 Pavir.2NG451200 Pavir.2NG451700 Pavir.2NG452500
Pavir.2NG452900 Pavir.2NG453400 Pavir.2NG454900 Pavir.2NG455100 Pavir.2NG455300 Pavir.2NG455600 Pavir.2NG455800 Pavir.2NG456200 Pavir.2NG457200 Pavir.2NG458200 Pavir.2NG458700 Pavir.2NG459600 Pavir.2NG460300 Pavir.2NG461200 Pavir.2NG461500 Pavir.2NG462700 Pavir.2NG463300 Pavir.2NG463400 Pavir.2NG464300 Pavir.2NG464400 Pavir.2NG464600 Pavir.2NG464700 Pavir.2NG465300 Pavir.2NG466000 Pavir.2NG466500
Pavir.2NG467000 Pavir.2NG468100 Pavir.2NG469200 Pavir.2NG469500 Pavir.2NG469600 Pavir.2NG470100 Pavir.2NG470400 Pavir.2NG470500 Pavir.2NG471300 Pavir.2NG471400 Pavir.2NG472400 Pavir.2NG473100 Pavir.2NG473200 Pavir.2NG473300 Pavir.2NG473600 Pavir.2NG473800 Pavir.2NG474100 Pavir.2NG475000 Pavir.2NG475500 Pavir.2NG475600 Pavir.2NG477100 Pavir.2NG477600 Pavir.2NG478000 Pavir.2NG479600 Pavir.2NG480400
Pavir.2NG480500 Pavir.2NG481300 Pavir.2NG482000 Pavir.2NG482800 Pavir.2NG483100 Pavir.2NG483200 Pavir.2NG483800 Pavir.2NG483900 Pavir.2NG484000 Pavir.2NG484100 Pavir.2NG485300 Pavir.2NG485400 Pavir.2NG485500 Pavir.2NG485600 Pavir.2NG485700 Pavir.2NG486000 Pavir.2NG486400 Pavir.2NG487500 Pavir.2NG487700 Pavir.2NG488100 Pavir.2NG488300 Pavir.2NG488400 Pavir.2NG488700 Pavir.2NG489400 Pavir.2NG489600
Pavir.2NG489700 Pavir.2NG490200 Pavir.2NG490400 Pavir.2NG490800 Pavir.2NG491700 Pavir.2NG492000 Pavir.2NG492300 Pavir.2NG492900 Pavir.2NG493000 Pavir.2NG493100 Pavir.2NG493200 Pavir.2NG494100 Pavir.2NG494300 Pavir.2NG494700 Pavir.2NG494900 Pavir.2NG495300 Pavir.2NG495700 Pavir.2NG495900 Pavir.2NG496300 Pavir.2NG496400 Pavir.2NG497400 Pavir.2NG497800 Pavir.2NG498800 Pavir.2NG499000 Pavir.2NG499400
Pavir.2NG500600 Pavir.2NG501000 Pavir.2NG501600 Pavir.2NG501700 Pavir.2NG501800 Pavir.2NG502000 Pavir.2NG503000 Pavir.2NG503700 Pavir.2NG504000 Pavir.2NG504100 Pavir.2NG504200 Pavir.2NG504400 Pavir.2NG504500 Pavir.2NG504800 Pavir.2NG504900 Pavir.2NG505900 Pavir.2NG506300 Pavir.2NG506400 Pavir.2NG506700 Pavir.2NG507600 Pavir.2NG507900 Pavir.2NG508300 Pavir.2NG509800 Pavir.2NG510300 Pavir.2NG510800
Pavir.2NG511100 Pavir.2NG511200 Pavir.2NG511300 Pavir.2NG511400 Pavir.2NG512000 Pavir.2NG512900 Pavir.2NG513000 Pavir.2NG513500 Pavir.2NG515100 Pavir.2NG515200 Pavir.2NG515800 Pavir.2NG516700 Pavir.2NG516800 Pavir.2NG517200 Pavir.2NG518100 Pavir.2NG518500 Pavir.2NG519200 Pavir.2NG520100 Pavir.2NG520500 Pavir.2NG520600 Pavir.2NG520900 Pavir.2NG522400 Pavir.2NG522500 Pavir.2NG522700 Pavir.2NG522800
Pavir.2NG522900 Pavir.2NG523000 Pavir.2NG523300 Pavir.2NG523400 Pavir.2NG523700 Pavir.2NG525000 Pavir.2NG525100 Pavir.2NG525900 Pavir.2NG526000 Pavir.2NG526200 Pavir.2NG526600 Pavir.2NG528300 Pavir.2NG528400 Pavir.2NG528500 Pavir.2NG528600 Pavir.2NG530100 Pavir.2NG530200 Pavir.2NG530300 Pavir.2NG530600 Pavir.2NG530900 Pavir.2NG531300 Pavir.2NG532300 Pavir.2NG533000 Pavir.2NG533500 Pavir.2NG533800
Pavir.2NG534400 Pavir.2NG535700 Pavir.2NG535900 Pavir.2NG537200 Pavir.2NG538300 Pavir.2NG538600 Pavir.2NG539400 Pavir.2NG539900 Pavir.2NG540200 Pavir.2NG540400 Pavir.2NG540500 Pavir.2NG540600 Pavir.2NG540700 Pavir.2NG541400 Pavir.2NG542300 Pavir.2NG542400 Pavir.2NG542700 Pavir.2NG542800 Pavir.2NG542900 Pavir.2NG543000 Pavir.2NG543100 Pavir.2NG543400 Pavir.2NG543500 Pavir.2NG543700 Pavir.2NG543800
Pavir.2NG544000 Pavir.2NG544200 Pavir.2NG544700 Pavir.2NG546000 Pavir.2NG546600 Pavir.2NG546700 Pavir.2NG547300 Pavir.2NG547500 Pavir.2NG547700 Pavir.2NG547800 Pavir.2NG547900 Pavir.2NG548000 Pavir.2NG548200 Pavir.2NG548600 Pavir.2NG548800 Pavir.2NG548900 Pavir.2NG549200 Pavir.2NG549300 Pavir.2NG550600 Pavir.2NG550900 Pavir.2NG552000 Pavir.2NG552200 Pavir.2NG552300 Pavir.2NG552800 Pavir.2NG552900
Pavir.2NG553000 Pavir.2NG553200 Pavir.2NG553300 Pavir.2NG553500 Pavir.2NG553700 Pavir.2NG553800 Pavir.2NG554200 Pavir.2NG554300 Pavir.2NG554400 Pavir.2NG554600 Pavir.2NG554800 Pavir.2NG555100 Pavir.2NG555500 Pavir.2NG555900 Pavir.2NG556100 Pavir.2NG556900 Pavir.2NG558600 Pavir.2NG558900 Pavir.2NG559000 Pavir.2NG559700 Pavir.2NG559800 Pavir.2NG560000 Pavir.2NG561000 Pavir.2NG561100 Pavir.2NG562000
Pavir.2NG564200 Pavir.2NG564700 Pavir.2NG565300 Pavir.2NG565500 Pavir.2NG566000 Pavir.2NG566100 Pavir.2NG566300 Pavir.2NG567800 Pavir.2NG567900 Pavir.2NG568400 Pavir.2NG569100 Pavir.2NG569300 Pavir.2NG569700 Pavir.2NG571900 Pavir.2NG572800 Pavir.2NG572900 Pavir.2NG573300 Pavir.2NG573600 Pavir.2NG573900 Pavir.2NG574200 Pavir.2NG574300 Pavir.2NG574600 Pavir.2NG575100 Pavir.2NG575300 Pavir.2NG576400
Pavir.2NG577000 Pavir.2NG577300 Pavir.2NG577400 Pavir.2NG577600 Pavir.2NG578300 Pavir.2NG578700 Pavir.2NG579400 Pavir.2NG579500 Pavir.2NG579600 Pavir.2NG579900 Pavir.2NG580500 Pavir.2NG580600 Pavir.2NG580700 Pavir.2NG581700 Pavir.2NG581900 Pavir.2NG582100 Pavir.2NG582500 Pavir.2NG582600 Pavir.2NG582700 Pavir.2NG583000 Pavir.2NG583300 Pavir.2NG583700 Pavir.2NG583800 Pavir.2NG584400 Pavir.2NG584500
Pavir.2NG584800 Pavir.2NG584900 Pavir.2NG585500 Pavir.2NG585700 Pavir.2NG586600 Pavir.2NG587100 Pavir.2NG587800 Pavir.2NG588400 Pavir.2NG588700 Pavir.2NG588800 Pavir.2NG588900 Pavir.2NG589000 Pavir.2NG589300 Pavir.2NG590400 Pavir.2NG590600 Pavir.2NG590700 Pavir.2NG590900 Pavir.2NG591100 Pavir.2NG591300 Pavir.2NG591800 Pavir.2NG591900 Pavir.2NG592000 Pavir.2NG592700 Pavir.2NG593100 Pavir.2NG593500
Pavir.2NG593700 Pavir.2NG593800 Pavir.2NG593900 Pavir.2NG594000 Pavir.2NG594200 Pavir.2NG594600 Pavir.2NG594900 Pavir.2NG595000 Pavir.2NG595200 Pavir.2NG595700 Pavir.2NG595900 Pavir.2NG596100 Pavir.2NG596400 Pavir.2NG597000 Pavir.2NG597300 Pavir.2NG597400 Pavir.2NG597600 Pavir.2NG597700 Pavir.2NG597800 Pavir.2NG598100 Pavir.2NG598200 Pavir.2NG598500 Pavir.2NG599100 Pavir.2NG599200 Pavir.2NG599300
Pavir.2NG600100 Pavir.2NG600400 Pavir.2NG601800 Pavir.2NG602200 Pavir.2NG602400 Pavir.2NG602900 Pavir.2NG603500 Pavir.2NG604700 Pavir.2NG605000 Pavir.2NG605200 Pavir.2NG605300 Pavir.2NG605400 Pavir.2NG606200 Pavir.2NG606700 Pavir.2NG608500 Pavir.2NG608700 Pavir.2NG608800 Pavir.2NG608900 Pavir.2NG610900 Pavir.2NG611200 Pavir.2NG612600 Pavir.2NG612700 Pavir.2NG612800 Pavir.2NG613300 Pavir.2NG613400
Pavir.2NG613700 Pavir.2NG614200 Pavir.2NG614800 Pavir.2NG614900 Pavir.2NG615300 Pavir.2NG615900 Pavir.2NG616000 Pavir.2NG616100 Pavir.2NG616200 Pavir.2NG617200 Pavir.2NG618800 Pavir.2NG618900 Pavir.2NG619700 Pavir.2NG619900 Pavir.2NG620600 Pavir.2NG620800 Pavir.2NG622000 Pavir.2NG622100 Pavir.2NG622200 Pavir.2NG622700 Pavir.2NG623100 Pavir.2NG623800 Pavir.2NG624000 Pavir.2NG624600 Pavir.2NG624900
Pavir.2NG625000 Pavir.2NG625900 Pavir.2NG626300 Pavir.2NG626500 Pavir.2NG626700 Pavir.2NG626800 Pavir.2NG627100 Pavir.2NG627400 Pavir.2NG627500 Pavir.2NG627700 Pavir.2NG627800 Pavir.2NG631200 Pavir.2NG631400 Pavir.2NG632800 Pavir.2NG633700 Pavir.2NG634100 Pavir.2NG634300 Pavir.2NG634500 Pavir.2NG634600 Pavir.2NG634700 Pavir.2NG636500 Pavir.2NG636800 Pavir.2NG637700 Pavir.2NG637800 Pavir.2NG638700
Pavir.2NG639700 Pavir.2NG640600 Pavir.2NG641800 Pavir.2NG642200 Pavir.2NG642600 Pavir.2NG642800 Pavir.2NG643000 Pavir.2NG643100 Pavir.2NG643500 Pavir.2NG643700 Pavir.2NG644100 Pavir.2NG645000 Pavir.2NG646200 Pavir.2NG646500 Pavir.2NG646900 Pavir.2NG647200 Pavir.2NG647800 Pavir.2NG647900 Pavir.2NG648300 Pavir.2NG648900 Pavir.2NG649200 Pavir.2NG649300 Pavir.2NG650300 Pavir.2NG650600 Pavir.2NG652000
Pavir.2NG652100 Pavir.3KG001200 Pavir.3KG001400 Pavir.3KG001600 Pavir.3KG002900 Pavir.3KG003100 Pavir.3KG003500 Pavir.3KG005000 Pavir.3KG005700 Pavir.3KG005800 Pavir.3KG006800 Pavir.3KG007300 Pavir.3KG008200 Pavir.3KG008300 Pavir.3KG008400 Pavir.3KG008600 Pavir.3KG008700 Pavir.3KG008800 Pavir.3KG009000 Pavir.3KG009400 Pavir.3KG009600 Pavir.3KG010100 Pavir.3KG010400 Pavir.3KG010700 Pavir.3KG011100
Pavir.3KG011400 Pavir.3KG011500 Pavir.3KG011600 Pavir.3KG011700 Pavir.3KG012200 Pavir.3KG012900 Pavir.3KG013000 Pavir.3KG013800 Pavir.3KG014300 Pavir.3KG014400 Pavir.3KG015500 Pavir.3KG015600 Pavir.3KG016400 Pavir.3KG016500 Pavir.3KG016600 Pavir.3KG017200 Pavir.3KG017300 Pavir.3KG017500 Pavir.3KG018700 Pavir.3KG018800 Pavir.3KG019400 Pavir.3KG019500 Pavir.3KG019900 Pavir.3KG021000 Pavir.3KG021100
Pavir.3KG021300 Pavir.3KG022300 Pavir.3KG022600 Pavir.3KG022700 Pavir.3KG022800 Pavir.3KG024900 Pavir.3KG025600 Pavir.3KG025700 Pavir.3KG026000 Pavir.3KG026100 Pavir.3KG026300 Pavir.3KG027500 Pavir.3KG027800 Pavir.3KG028300 Pavir.3KG029300 Pavir.3KG029900 Pavir.3KG030700 Pavir.3KG030800 Pavir.3KG031100 Pavir.3KG032100 Pavir.3KG033200 Pavir.3KG034000 Pavir.3KG034100 Pavir.3KG034400 Pavir.3KG035100
Pavir.3KG035800 Pavir.3KG036500 Pavir.3KG036800 Pavir.3KG038000 Pavir.3KG038400 Pavir.3KG038900 Pavir.3KG039200 Pavir.3KG039400 Pavir.3KG039500 Pavir.3KG039900 Pavir.3KG040500 Pavir.3KG040600 Pavir.3KG041100 Pavir.3KG041800 Pavir.3KG041900 Pavir.3KG042000 Pavir.3KG042500 Pavir.3KG043900 Pavir.3KG044100 Pavir.3KG045500 Pavir.3KG045800 Pavir.3KG046600 Pavir.3KG047300 Pavir.3KG047500 Pavir.3KG048600
Pavir.3KG049200 Pavir.3KG049800 Pavir.3KG050000 Pavir.3KG050100 Pavir.3KG050200 Pavir.3KG050400 Pavir.3KG051000 Pavir.3KG051100 Pavir.3KG051800 Pavir.3KG052100 Pavir.3KG052500 Pavir.3KG053200 Pavir.3KG053700 Pavir.3KG053900 Pavir.3KG054500 Pavir.3KG055200 Pavir.3KG055300 Pavir.3KG055400 Pavir.3KG055600 Pavir.3KG055900 Pavir.3KG056200 Pavir.3KG056600 Pavir.3KG056800 Pavir.3KG056900 Pavir.3KG057100
Pavir.3KG057600 Pavir.3KG058300 Pavir.3KG059200 Pavir.3KG059300 Pavir.3KG059400 Pavir.3KG059700 Pavir.3KG059800 Pavir.3KG060000 Pavir.3KG060300 Pavir.3KG060800 Pavir.3KG062600 Pavir.3KG062700 Pavir.3KG063400 Pavir.3KG064900 Pavir.3KG065100 Pavir.3KG065500 Pavir.3KG066000 Pavir.3KG066400 Pavir.3KG067000 Pavir.3KG067500 Pavir.3KG067700 Pavir.3KG068200 Pavir.3KG069500 Pavir.3KG069600 Pavir.3KG069800
Pavir.3KG069900 Pavir.3KG070000 Pavir.3KG071100 Pavir.3KG071200 Pavir.3KG071500 Pavir.3KG071600 Pavir.3KG071700 Pavir.3KG073800 Pavir.3KG073900 Pavir.3KG074000 Pavir.3KG074200 Pavir.3KG074500 Pavir.3KG074600 Pavir.3KG074900 Pavir.3KG075100 Pavir.3KG076400 Pavir.3KG077000 Pavir.3KG077100 Pavir.3KG077200 Pavir.3KG078200 Pavir.3KG078300 Pavir.3KG078500 Pavir.3KG079200 Pavir.3KG079600 Pavir.3KG079700
Pavir.3KG079900 Pavir.3KG080200 Pavir.3KG080300 Pavir.3KG081100 Pavir.3KG081800 Pavir.3KG082400 Pavir.3KG082600 Pavir.3KG082700 Pavir.3KG082900 Pavir.3KG083000 Pavir.3KG083500 Pavir.3KG083600 Pavir.3KG083700 Pavir.3KG084000 Pavir.3KG086400 Pavir.3KG086900 Pavir.3KG087300 Pavir.3KG087400 Pavir.3KG087600 Pavir.3KG088700 Pavir.3KG089200 Pavir.3KG089400 Pavir.3KG090100 Pavir.3KG090300 Pavir.3KG090900
Pavir.3KG091000 Pavir.3KG091100 Pavir.3KG091500 Pavir.3KG091800 Pavir.3KG092000 Pavir.3KG092500 Pavir.3KG092600 Pavir.3KG093100 Pavir.3KG093300 Pavir.3KG093400 Pavir.3KG093700 Pavir.3KG093800 Pavir.3KG093900 Pavir.3KG094000 Pavir.3KG094700 Pavir.3KG094800 Pavir.3KG096100 Pavir.3KG096200 Pavir.3KG097100 Pavir.3KG097800 Pavir.3KG098700 Pavir.3KG098800 Pavir.3KG099200 Pavir.3KG099900 Pavir.3KG100000
Pavir.3KG100400 Pavir.3KG101000 Pavir.3KG101100 Pavir.3KG101200 Pavir.3KG101900 Pavir.3KG102000 Pavir.3KG102100 Pavir.3KG103100 Pavir.3KG103200 Pavir.3KG103300 Pavir.3KG105000 Pavir.3KG105400 Pavir.3KG105500 Pavir.3KG105600 Pavir.3KG105800 Pavir.3KG106800 Pavir.3KG107400 Pavir.3KG107600 Pavir.3KG107700 Pavir.3KG108100 Pavir.3KG109200 Pavir.3KG109500 Pavir.3KG109600 Pavir.3KG110000 Pavir.3KG110100
Pavir.3KG110300 Pavir.3KG111000 Pavir.3KG111100 Pavir.3KG111600 Pavir.3KG111700 Pavir.3KG111900 Pavir.3KG112400 Pavir.3KG112800 Pavir.3KG113100 Pavir.3KG113600 Pavir.3KG113900 Pavir.3KG114100 Pavir.3KG114200 Pavir.3KG114300 Pavir.3KG114500 Pavir.3KG115800 Pavir.3KG116600 Pavir.3KG117000 Pavir.3KG117700 Pavir.3KG117900 Pavir.3KG118600 Pavir.3KG120100 Pavir.3KG120200 Pavir.3KG120300 Pavir.3KG120900
Pavir.3KG121100 Pavir.3KG121700 Pavir.3KG122100 Pavir.3KG122700 Pavir.3KG122800 Pavir.3KG123400 Pavir.3KG124100 Pavir.3KG125000 Pavir.3KG125700 Pavir.3KG125900 Pavir.3KG126000 Pavir.3KG126600 Pavir.3KG127800 Pavir.3KG127900 Pavir.3KG128400 Pavir.3KG128500 Pavir.3KG129000 Pavir.3KG129600 Pavir.3KG129800 Pavir.3KG129900 Pavir.3KG130400 Pavir.3KG131500 Pavir.3KG131700 Pavir.3KG132500 Pavir.3KG132800
Pavir.3KG133300 Pavir.3KG133800 Pavir.3KG134000 Pavir.3KG134300 Pavir.3KG134800 Pavir.3KG134900 Pavir.3KG135200 Pavir.3KG135900 Pavir.3KG136000 Pavir.3KG136200 Pavir.3KG136700 Pavir.3KG136800 Pavir.3KG137000 Pavir.3KG138000 Pavir.3KG138600 Pavir.3KG139500 Pavir.3KG139700 Pavir.3KG140000 Pavir.3KG140400 Pavir.3KG140600 Pavir.3KG140700 Pavir.3KG140900 Pavir.3KG142200 Pavir.3KG142800 Pavir.3KG143000

Regulon: Pavir.2KG115600 targets
